H2-Q8
Organism: Danio rerio

Receptors in cell-cell communication lists:
- cd8a: listed by CellChatDB; MHC-I signalling; cell-cell contact; KEGG: mmu04514
- cd8b: listed by CellChatDB; MHC-I signalling; cell-cell contact; KEGG: mmu04514